Phospholipid metabolism in Pachyramphus minor

Class: Lipid metabolism. Proteins placed by automatic annotation (unreviewed entries).

Member: phosphatidate phosphatase (EC 3.1.3.4); diacylglycerol diphosphate phosphatase (EC 3.6.1.75); 2-lysophosphatidate phosphatase (EC 3.1.3.106). Genes: Plpp1 (PACMIN_R04140, A0A7K5CZ05)
  a 1,2-diacyl-sn-glycero-3-phosphate + H2O = a 1,2-diacyl-sn-glycerol + phosphate [RHEA:27429]
  1,2-dihexadecanoyl-sn-glycero-3-phosphate + H2O = 1,2-dihexadecanoyl-sn-glycerol + phosphate [RHEA:43236]
  a monoacyl-sn-glycero-3-phosphate + H2O = a monoacylglycerol + phosphate [RHEA:46736]
  1,2-di-(9Z-octadecenoyl)-sn-glycero-3-phosphate + H2O = 1,2-di-(9Z-octadecenoyl)-sn-glycerol + phosphate [RHEA:43244]
  N-(9Z-octadecenoyl)-ethanolamine phosphate + H2O = N-(9Z-octadecenoyl) ethanolamine + phosphate [RHEA:62160]
  N-(octanoyl)-sphing-4-enine-1-phosphate + H2O = N-octanoylsphing-4-enine + phosphate [RHEA:62040]
  (9Z)-octadecenoyl-sn-glycero-3-phosphate + H2O = (9Z-octadecenoyl)-glycerol + phosphate [RHEA:50884]
  an N-acylsphing-4-enine 1-phosphate + H2O = an N-acylsphing-4-enine + phosphate [RHEA:33743]
  sphing-4-enine 1-phosphate + H2O = sphing-4-enine + phosphate [RHEA:27518]
  a 1,2-diacyl-sn-glycerol 3-diphosphate + H2O = a 1,2-diacyl-sn-glycero-3-phosphate + phosphate + H(+) [RHEA:27449]
  1-(9Z-octadecenoyl)-sn-glycero-3-phosphate + H2O = 1-(9Z-octadecenoyl)-sn-glycerol + phosphate [RHEA:39835]
  a 1-acyl-sn-glycero-3-phosphate + H2O = a 1-acyl-sn-glycerol + phosphate [RHEA:33155]
  1-hexadecanoyl-2-(9Z-octadecenoyl)-sn-glycero-3-phosphate + H2O = 1-hexadecanoyl-2-(9Z-octadecenoyl)-sn-glycerol + phosphate [RHEA:41255]
Other members. Genes: Lpcat1 (PACMIN_R06832, A0A7K5D0X0), Plpp5 (PACMIN_R05113, A0A7K5DB33), Plpp4 (PACMIN_R10743, A0A7K5DE53)
